One subsystem of EMBL GEMs Desulfonatronospira thiodismutans ASO3 1, a genome-scale metabolic model of Desulfonatronospira thiodismutans ASO3 1: 5 reactions and 5 genes.
The model file names no subsystems; reactions are grouped by the subsystem or pathway that their identifiers have in BiGG, VMH, KEGG or MetaCyc, so a group may be only a fragment of its pathway.

1. Nitric oxide reductase (rubredoxin)
   2 H+ + 2 Nitric oxide + 2 Rubredoxin reduced -> H2O + Nitrous oxide + 2 Rubredoxin oxidized  (cytosol)
   Genes: WP_008870211.1 and WP_008870212.1

2. Nitrous oxide reductase (nadh), EC 1.7.99.6
   H+ + Nitrous oxide + NADH -> H2O + NAD+ + Nitrogen  (cytosol)
   Genes: WP_008868723.1

3. Nitrite Reductase (Ubiquinole-8, periplasm)
   3 Ubiquinol-8 [cytosol] + 2 H+ [periplasm] + Nitrite [periplasm] -> 3 Ubiquinone-8 [cytosol] + 2 H2O [periplasm] + Ammonium [periplasm]

4. Nitrite Reductase (Menaquinole-8, periplasm)
   3 Menaquinol 8 [cytosol] + 2 H+ [periplasm] + Nitrite [periplasm] -> 3 Menaquinone 8 [cytosol] + 2 H2O [periplasm] + Ammonium [periplasm]
   Genes: WP_008868719.1 and WP_008868720.1

5. Nitrite reductase (cytochrome) periplasmic
   8 H+ + Nitrite + 6 Periplasmic cytochromes c type - reduced -> 2 H2O + Ammonium + 6 Periplasmic cytochromes c type oxidized  (periplasm)
   Genes: WP_008868720.1

Subsystem: Nitrogen metabolism